MapMan bin: Nucleotide metabolism > pyrimidines > salvage pathway > uridine/cytidine kinase (UCK)
Species: Vaccinium macrocarpon
Database: MapMan bin assignment (PLAZA 5.0)
Identifier: 6.2.2.1
Parent bin: Nucleotide metabolism > pyrimidines > salvage pathway

Genes assigned to this bin (4):
- vmacro05882
- vmacro05949
- vmacro09614
- vmacro18335
